Amino acid metabolism > biosynthesis > shikimate family > tryptophan > anthranilate synthase heterodimer > subunit alpha
Magnolia biondii, MapMan bin assignment (PLAZA 5.0)

Identifier: 4.1.5.3.1.1
Parent bin: Amino acid metabolism > biosynthesis > shikimate family > tryptophan > anthranilate synthase heterodimer

Genes assigned to this bin (2):
- MBI05_g14244_MAGBIO
- MBI14_g22162_MAGBIO
